Coenzyme metabolism > iron-sulfur cluster assembly machinery > mitochondrial ISC system > assembly phase
Zostera marina, MapMan bin assignment (PLAZA 5.0)

Identifier: 7.11.2.1
Parent bin: Coenzyme metabolism > iron-sulfur cluster assembly machinery > mitochondrial ISC system
Child terms with annotated genes: Coenzyme metabolism > iron-sulfur cluster assembly machinery > mitochondrial ISC system > assembly phase > cysteine desulfurase (NFS1) (1); Coenzyme metabolism > iron-sulfur cluster assembly machinery > mitochondrial ISC system > assembly phase > scaffold protein (ISU) (2); Coenzyme metabolism > iron-sulfur cluster assembly machinery > mitochondrial ISC system > assembly phase > frataxin (1); Coenzyme metabolism > iron-sulfur cluster assembly machinery > mitochondrial ISC system > assembly phase > assembly factor (ISD11) (1); Coenzyme metabolism > iron-sulfur cluster assembly machinery > mitochondrial ISC system > assembly phase > adrenodoxin (2); Coenzyme metabolism > iron-sulfur cluster assembly machinery > mitochondrial ISC system > assembly phase > adrenodoxin oxidoreductase (1)

Coenzyme metabolism > iron-sulfur cluster assembly machinery > mitochondrial ISC system > assembly phase > cysteine desulfurase (NFS1) (1):
- Zosma05g29170

Coenzyme metabolism > iron-sulfur cluster assembly machinery > mitochondrial ISC system > assembly phase > scaffold protein (ISU) (2):
- Zosma01g32080
- Zosma04g18790

Coenzyme metabolism > iron-sulfur cluster assembly machinery > mitochondrial ISC system > assembly phase > frataxin (1):
Zosma01g01310

Coenzyme metabolism > iron-sulfur cluster assembly machinery > mitochondrial ISC system > assembly phase > assembly factor (ISD11) (1):
Zosma05g23360

Coenzyme metabolism > iron-sulfur cluster assembly machinery > mitochondrial ISC system > assembly phase > adrenodoxin (2):
- Zosma01g18600
- Zosma04g19310

Coenzyme metabolism > iron-sulfur cluster assembly machinery > mitochondrial ISC system > assembly phase > adrenodoxin oxidoreductase (1):
Zosma03g17710
